# Carbapenem biosynthesis - Gloeothece citriformis
KEGG pathway cyc00332
Organism: Gloeothece citriformis (Prokaryotes > Bacteria > Cyanobacteriota > Gloeothece)
Projected from a reference pathway through KEGG orthologs, so not all of it need apply to this organism.
Class: Metabolism > Biosynthesis of other secondary metabolites

[Reactions]
L-Glutamate => L-Glutamyl 5-phosphate. ATP + L-Glutamate <=> ADP + L-Glutamyl 5-phosphate (R00239, EC 2.7.2.11). Catalysed by glutamate 5-kinase: PCC7424_2164.
L-Glutamyl 5-phosphate => L-Glutamate 5-semialdehyde. L-Glutamate 5-semialdehyde + Orthophosphate + NADP+ <=> L-Glutamyl 5-phosphate + NADPH + H+ (R03313, EC 1.2.1.41). Catalysed by glutamate-5-semialdehyde dehydrogenase: PCC7424_2590, PCC7424_3264.
